Organism: Circinella minor. Proteins placed by automatic annotation (unreviewed entries).

Other members. Genes: INT45_006237 (A0A8H7RWN8)

Pathway: 7,8-dihydroneopterin triphosphate biosynthesis (cofactor biosynthesis) in Circinella minor.
